Degradation of flavonoids - Amphibacillus xylanus
KEGG pathway axl00946
Organism: Amphibacillus xylanus (Prokaryotes > Bacteria > Bacilli > Amphibacillus)
Projected from a reference pathway through KEGG orthologs, so not all of it need apply to this organism.
Class: Metabolism > Biosynthesis of other secondary metabolites

Reactions
* Daidzin => Daidzein. Daidzin + H2O <=> Daidzein + beta-D-Glucose (R13051, EC 3.2.1.21). Catalysed by beta-glucosidase: AXY_07670, AXY_22780, bglB (AXY_22860), AXY_22880.
* Genistin => Genistein. Genistin + H2O <=> Genistein + beta-D-Glucose (R13052, EC 3.2.1.21). Catalysed by beta-glucosidase: AXY_07670, AXY_22780, bglB, AXY_22880.
* Isoquercitrin => Quercetin. Isoquercitrin + H2O <=> Quercetin + beta-D-Glucose (R13065, EC 3.2.1.21). Catalysed by beta-glucosidase: AXY_07670, AXY_22780, bglB, AXY_22880.
* Naringenin 7-O-beta-D-glucoside => Naringenin. Naringenin 7-O-beta-D-glucoside + H2O <=> Naringenin + beta-D-Glucose (R13081, EC 3.2.1.21). Catalysed by beta-glucosidase: AXY_07670, AXY_22780, bglB, AXY_22880.
